Glycolate biosynthesis in Lampropedia cohaerens

Class: Organic acid metabolism. Proteins placed by automatic annotation (unreviewed entries).

Sub-pathway: glycolate from 2-phosphoglycolate
Step 1 of 1: phosphoglycolate phosphatase (EC 3.1.3.18). Genes: AAV94_07560 (A0A0U1PZS3)
  2-phosphoglycolate + H2O = glycolate + phosphate [RHEA:14369]
